Pathway: Glycerolipid metabolism - Henningerozyma blattae
KEGG pathway tbl00561
Organism: Henningerozyma blattae (Eukaryotes > Fungi > Ascomycetes > Saccharomycetes)
Derived from the reference map by orthology, which does not show that the pathway is active here.
Class: Metabolism > Lipid metabolism

Acylglycerol degradation (module M00098, complete in this genome)
1. Triacylglycerol => 1,2-Diacyl-sn-glycerol. Triacylglycerol + H2O <=> 1,2-Diacyl-sn-glycerol + Fatty acid (R02250, EC 3.1.1.3). Catalysed by triacylglycerol lipase: TBLA0A05640 (TBLA_0A05640); TAG lipase / steryl ester hydrolase / phospholipase A2 / LPA acyltransferase: TBLA0I01620 (TBLA_0I01620), TBLA0A09160 (TBLA_0A09160); TAG lipase / lysophosphatidylethanolamine acyltransferase: TBLA0C07180 (TBLA_0C07180); lipase ATG15: TBLA0I02380 (TBLA_0I02380).
2. 1,2-Diacyl-sn-glycerol => 1-Acylglycerol. 1,2-Diacyl-sn-glycerol + H2O <=> 1-Acylglycerol + Fatty acid (R02687, EC 3.1.1.3). Catalysed by triacylglycerol lipase: TBLA0A05640; TAG lipase / steryl ester hydrolase / phospholipase A2 / LPA acyltransferase: TBLA0I01620, TBLA0A09160; TAG lipase / lysophosphatidylethanolamine acyltransferase: TBLA0C07180; lipase ATG15: TBLA0I02380.
3. 1-Acylglycerol => Glycerol. 1-Acylglycerol + H2O <=> Glycerol + Fatty acid (R01351, EC 3.1.1.23). Catalysed by acylglycerol lipase: TBLA0B05550 (TBLA_0B05550).

Triacylglycerol biosynthesis (module M00089, partly present)
1. sn-Glycerol 3-phosphate => 1-Acyl-sn-glycerol 3-phosphate. sn-Glycerol 3-phosphate + Acyl-CoA <=> 1-Acyl-sn-glycerol 3-phosphate + CoA (R00851, EC 2.3.1.15). Catalysed by glycerol-3-phosphate O-acyltransferase / dihydroxyacetone phosphate acyltransferase: TBLA0J00910 (TBLA_0J00910), TBLA0C04170 (TBLA_0C04170).
2. 1-Acyl-sn-glycerol 3-phosphate => Phosphatidate. Phosphatidate + CoA <=> 1-Acyl-sn-glycerol 3-phosphate + Acyl-CoA (R02241, EC 2.3.1.51). Catalysed by lysophosphatidate acyltransferase: TBLA0A08150 (TBLA_0A08150); lysophospholipid acyltransferase: TBLA0A09670 (TBLA_0A09670); TAG lipase / steryl ester hydrolase / phospholipase A2 / LPA acyltransferase: TBLA0I01620, TBLA0A09160; 1-acylglycerol-3-phosphate O-acyltransferase: TBLA0C05320 (TBLA_0C05320).
3. Phosphatidate => 1,2-Diacyl-sn-glycerol. Phosphatidate + H2O <=> 1,2-Diacyl-sn-glycerol + Orthophosphate (R02239, EC 3.1.3.4). Catalysed by phosphatidate phosphatase LPIN: TBLA0B07260 (TBLA_0B07260); diacylglycerol diphosphate phosphatase / phosphatidate phosphatase: TBLA0A05220 (TBLA_0A05220), TBLA0C03190 (TBLA_0C03190), TBLA0A10240 (TBLA_0A10240).
4. 1,2-Diacyl-sn-glycerol => Triacylglycerol. Reaction R02251. No gene is listed for this step.

Further reactions
sn-Glycerol 3-phosphate => Glycerol. sn-Glycerol 3-phosphate + H2O <=> Glycerol + Orthophosphate (R00841, EC 3.1.3.21). Catalysed by glycerol-1-phosphatase: TBLA0J01410 (TBLA_0J01410).
Glycerol => sn-Glycerol 3-phosphate. ATP + Glycerol <=> ADP + sn-Glycerol 3-phosphate (R00847, EC 2.7.1.30). Catalysed by glycerol kinase: TBLA0E01350 (TBLA_0E01350).
1-Acylglycerol => 1,2-Diacyl-sn-glycerol. Acyl-CoA + 1-Acylglycerol <=> CoA + 1,2-Diacyl-sn-glycerol (R03755, EC 2.3.1.22). Catalysed by 2-acylglycerol O-acyltransferase 2: TBLA0C01870 (TBLA_0C01870).
1,2-Diacyl-sn-glycerol => Triacylglycerol. Phospholipid + 1,2-Diacyl-sn-glycerol <=> Lysophospholipid + Triacylglycerol (R05333, EC 2.3.1.158). Catalysed by phospholipid:diacylglycerol acyltransferase: TBLA0A02430 (TBLA_0A02430).
1-Acylglycerol => 1,2-Diacyl-sn-glycerol. 2,3-Dehydroacyl-CoA + 1-Acylglycerol <=> CoA + 1,2-Diacyl-sn-glycerol (R03756, EC 2.3.1.22). Catalysed by 2-acylglycerol O-acyltransferase 2: TBLA0C01870.
Glycerone => Glycerone phosphate. ATP + Glycerone <=> ADP + Glycerone phosphate (R01011, EC 2.7.1.29). Catalysed by triose/dihydroxyacetone kinase / FAD-AMP lyase (cyclizing): TBLA0B06340 (TBLA_0B06340).
D-Glyceraldehyde <=> D-Glycerate. D-Glyceraldehyde + NAD+ + H2O <=> D-Glycerate + NADH + H+ (R01752, EC 1.2.1.3). Catalysed by aldehyde dehydrogenase (NAD+): TBLA0F01820 (TBLA_0F01820), TBLA0I00650 (TBLA_0I00650).
D-Glycerate => 3-Phospho-D-glycerate. ATP + D-Glycerate <=> ADP + 3-Phospho-D-glycerate (R01514, EC 2.7.1.31). Catalysed by D-glycerate 3-kinase: TBLA0B09920 (TBLA_0B09920).
Glycerol <=> Glycerone. Glycerol + NADP+ <=> Glycerone + NADPH + H+ (R01039, EC 1.1.1.156). Catalysed by glycerol 2-dehydrogenase (NADP+): TBLA0A06510 (TBLA_0A06510), TBLA0A02835 (TBLA_0A02835).
Glycerol <=> D-Glyceraldehyde. Glycerol + NADP+ <=> D-Glyceraldehyde + NADPH + H+ (R01041, EC 1.1.1.2). Catalysed by alcohol dehydrogenase (NADP+): TBLA0A02730 (TBLA_0A02730), TBLA0A06640 (TBLA_0A06640).

Modules complete in this genome
Acylglycerol degradation (M00098)
